Organism: Vibrio anguillarum M3, genome GCF_000462975.1 (Gammaproteobacteria); 1 of 1 orthologous groups of one pathway present.

- Eda, 2-keto-3-deoxy-6-phosphogluconate aldolase (COG0800; EC 4.1.2.14): N175_RS06000 (WP_013856469.1, 202 aa)

Pathway or system: Entner-Doudoroff pathway.
